Organism: Quercus lobata
Source: MapMan bin assignment (PLAZA 5.0)

Genes assigned to this bin (6):
QL03p074391, LOC115975662, LOC115976285, LOC115975661, QL03p074063, QL10p019748

MapMan bin: RNA biosynthesis > transcriptional regulation > transcriptional repression > transcriptional co-repressor (AFP/NINJA)
Identifier: 15.5.51.3
Parent bin: RNA biosynthesis > transcriptional regulation > transcriptional repression
